Organism: Triticum aestivum
Source: MapMan bin assignment (PLAZA 5.0)

Genes assigned to this bin (6):
- LOC123060112 (probable chromatin-remodeling complex ATPase chain)
- LOC123068594 (probable chromatin-remodeling complex ATPase chain)
- LOC123077117 (probable chromatin-remodeling complex ATPase chain)
- LOC123112702 (probable chromatin-remodeling complex ATPase chain)
- LOC123180515 (probable chromatin-remodeling complex ATPase chain)
- LOC123191250 (probable chromatin-remodeling complex ATPase chain)

MapMan bin: Chromatin organisation > nucleosome remodeling > ISWI chromatin remodeling complexes > shared ATPase component (CHR11/CHR17)
Identifier: 12.4.2.1
Parent bin: Chromatin organisation > nucleosome remodeling > ISWI chromatin remodeling complexes
